# Chlamydia psittaci CP3

Carbohydrate-active enzymes of this genome, by CAZy family (locus or protein name [GenBank protein]).
Taxonomy ID: 1050219
Lineage: cellular organisms; Bacteria; Pseudomonadati; PVC group; Chlamydiota; Chlamydiia; Chlamydiales; Chlamydiaceae; Chlamydia/Chlamydophila group; Chlamydia; Chlamydia psittaci
Glycoside Hydrolases (GH) in 5 proteins; GlycosylTransferases (GT) in 8 proteins; Carbohydrate Esterases (CE) in 1 proteins; Carbohydrate-Binding Modules (CBM) in 3 proteins

GH77 (1): B711_0531 (MalQ) [AFS26933.1]
GH171 (1): B711_1122 [AFS27501.1]
GHnc (1): B711_0772 [AFS27165.1]
GT5 (1): B711_0939 (GlgA) [AFS27325.1]
GT19 (1): B711_0906 (LpxB) [AFS27293.1]
GT28 (1): B711_0980 (fragment) [AFS27366.1]
GT30 (1): B711_0707 [AFS27101.1]
GT35 (1): B711_0551 (GlgP) [AFS26953.1]
GT44 (1): B711_0652 [AFS27050.1]
GT119 (2): B711_0981 (FtsW) [AFS27367.1]; B711_1027 [AFS27408.1]
CE11 (1): B711_0107 (LpxC) [AFS26519.1]
CBM48+GH13 (1): B711_0470 (GlgX) [AFS26873.1]
CBM50+CBM50 (1): B711_0982 [AFS27368.1]
CBMnc+GH13 (1): B711_0307 (GlgB) [AFS26712.1]